# Lipid metabolism > glycerolipid metabolism > phosphatidylethanolamine biosynthesis > mitochondrial phosphatidylserine decarboxylation pathway > membrane juxtaposition-dependent route > MICOS complex

Organism: Chenopodium quinoa
Source: MapMan bin assignment (MapMan store resource 546)

Lipid metabolism > glycerolipid metabolism > phosphatidylethanolamine biosynthesis > mitochondrial phosphatidylserine decarboxylation pathway > membrane juxtaposition-dependent route > MICOS complex > component Mic60 (2):
- aur62002041-ra
- aur62003756-ra

Lipid metabolism > glycerolipid metabolism > phosphatidylethanolamine biosynthesis > mitochondrial phosphatidylserine decarboxylation pathway > membrane juxtaposition-dependent route > MICOS complex > component Mic10 (2):
- aur62004601-ra
- aur62023543-ra

Lipid metabolism > glycerolipid metabolism > phosphatidylethanolamine biosynthesis > mitochondrial phosphatidylserine decarboxylation pathway > membrane juxtaposition-dependent route > MICOS complex > component DGS1 (2):
- aur62006578-ra
- aur62000232-ra

Identifier: 5.2.4.3.2.1
Parent bin: Lipid metabolism > glycerolipid metabolism > phosphatidylethanolamine biosynthesis > mitochondrial phosphatidylserine decarboxylation pathway > membrane juxtaposition-dependent route
Child terms with annotated genes: Lipid metabolism > glycerolipid metabolism > phosphatidylethanolamine biosynthesis > mitochondrial phosphatidylserine decarboxylation pathway > membrane juxtaposition-dependent route > MICOS complex > component Mic60 (2); Lipid metabolism > glycerolipid metabolism > phosphatidylethanolamine biosynthesis > mitochondrial phosphatidylserine decarboxylation pathway > membrane juxtaposition-dependent route > MICOS complex > component Mic10 (2); Lipid metabolism > glycerolipid metabolism > phosphatidylethanolamine biosynthesis > mitochondrial phosphatidylserine decarboxylation pathway > membrane juxtaposition-dependent route > MICOS complex > component DGS1 (2)
